Aminoacyl-tRNA biosynthesis - Mesoplasma tabanidae
KEGG pathway mtab00970
Organism: Mesoplasma tabanidae (Prokaryotes > Bacteria > Mycoplasmatota > Mesoplasma)
The steps and any description are KEGG's general ones. This genome's genes are matched to them by orthology.
Class: Genetic Information Processing > Translation

Reactions:
L-Tyrosine => L-Tyrosyl-tRNA(Tyr). ATP + L-Tyrosine + tRNA(Tyr) <=> AMP + Diphosphate + L-Tyrosyl-tRNA(Tyr) (R02918, EC 6.1.1.1). Catalysed by tyrosyl-tRNA synthetase: tyrS (MTABA_v1c06360).
L-Alanine => L-Alanyl-tRNA. ATP + L-Alanine + tRNA(Ala) <=> AMP + Diphosphate + L-Alanyl-tRNA (R03038, EC 6.1.1.7). Catalysed by alanyl-tRNA synthetase: alaS (MTABA_v1c06610).
L-Arginine => L-Arginyl-tRNA(Arg). ATP + L-Arginine + tRNA(Arg) <=> AMP + Diphosphate + L-Arginyl-tRNA(Arg) (R03646, EC 6.1.1.19). Catalysed by arginyl-tRNA synthetase: argS (MTABA_v1c06060).
L-Asparagine => L-Asparaginyl-tRNA(Asn). ATP + L-Asparagine + tRNA(Asn) <=> AMP + Diphosphate + L-Asparaginyl-tRNA(Asn) (R03648, EC 6.1.1.22). Catalysed by asparaginyl-tRNA synthetase: asnC (MTABA_v1c05280).
L-Asparaginyl-tRNA(Asn) => L-Aspartyl-tRNA(Asn). L-Asparaginyl-tRNA(Asn) + L-Glutamate + Orthophosphate + ADP <=> L-Aspartyl-tRNA(Asn) + L-Glutamine + ATP + H2O (R04212, EC 6.3.5.6). Catalysed by aspartyl-tRNA(Asn)/glutamyl-tRNA(Gln) amidotransferase subunit A: gatA (MTABA_v1c01680); aspartyl-tRNA(Asn)/glutamyl-tRNA(Gln) amidotransferase subunit B: gatB (MTABA_v1c01690); aspartyl-tRNA(Asn)/glutamyl-tRNA(Gln) amidotransferase subunit C: gatC (MTABA_v1c01670).
L-Cysteine => L-Cysteinyl-tRNA(Cys). ATP + L-Cysteine + tRNA(Cys) <=> AMP + Diphosphate + L-Cysteinyl-tRNA(Cys) (R03650, EC 6.1.1.16). Catalysed by cysteinyl-tRNA synthetase: cysS (MTABA_v1c00900).
L-Glutamate => L-Glutamyl-tRNA(Gln). ATP + L-Glutamate + tRNA(Gln) <=> AMP + Diphosphate + L-Glutamyl-tRNA(Gln) (R03651, EC 6.1.1.24). Catalysed by nondiscriminating glutamyl-tRNA synthetase: gltX (MTABA_v1c07040).
Glutaminyl-tRNA => L-Glutamyl-tRNA(Gln). Glutaminyl-tRNA + L-Glutamate + Orthophosphate + ADP <=> L-Glutamyl-tRNA(Gln) + L-Glutamine + ATP + H2O (R03905, EC 6.3.5.7). Catalysed by aspartyl-tRNA(Asn)/glutamyl-tRNA(Gln) amidotransferase subunit A: gatA; aspartyl-tRNA(Asn)/glutamyl-tRNA(Gln) amidotransferase subunit B: gatB; aspartyl-tRNA(Asn)/glutamyl-tRNA(Gln) amidotransferase subunit C: gatC.
Glycine => Glycyl-tRNA(Gly). ATP + Glycine + tRNA(Gly) <=> AMP + Diphosphate + Glycyl-tRNA(Gly) (R03654, EC 6.1.1.14). Catalysed by glycyl-tRNA synthetase: glyS (MTABA_v1c02800).
L-Histidine => L-Histidyl-tRNA(His). ATP + L-Histidine + tRNA(His) <=> AMP + Diphosphate + L-Histidyl-tRNA(His) (R03655, EC 6.1.1.21). Catalysed by histidyl-tRNA synthetase: hisS (MTABA_v1c04100).
L-Isoleucine => L-Isoleucyl-tRNA(Ile). ATP + L-Isoleucine + tRNA(Ile) <=> AMP + Diphosphate + L-Isoleucyl-tRNA(Ile) (R03656, EC 6.1.1.5). Catalysed by isoleucyl-tRNA synthetase: ileS (MTABA_v1c04400).
L-Leucine => L-Leucyl-tRNA. ATP + L-Leucine + tRNA(Leu) <=> AMP + Diphosphate + L-Leucyl-tRNA (R03657, EC 6.1.1.4). Catalysed by leucyl-tRNA synthetase: leuS (MTABA_v1c05360).
L-Lysine => L-Lysyl-tRNA. ATP + L-Lysine + tRNA(Lys) <=> AMP + Diphosphate + L-Lysyl-tRNA (R03658, EC 6.1.1.6). Catalysed by lysyl-tRNA synthetase, class II: lysS (MTABA_v1c00290).
L-Methionine => L-Methionyl-tRNA. ATP + L-Methionine + tRNA(Met) <=> AMP + Diphosphate + L-Methionyl-tRNA (R03659, EC 6.1.1.10). Catalysed by methionyl-tRNA synthetase: metS (MTABA_v1c00340).
L-Methionyl-tRNA + 10-Formyltetrahydrofolate <=> Tetrahydrofolate + N-Formylmethionyl-tRNA (R03940, EC 2.1.2.9). Catalysed by methionyl-tRNA formyltransferase: fmt (MTABA_v1c04610).
L-Phenylalanine => L-Phenylalanyl-tRNA(Phe). ATP + L-Phenylalanine + tRNA(Phe) <=> AMP + Diphosphate + L-Phenylalanyl-tRNA(Phe) (R03660, EC 6.1.1.20). Catalysed by phenylalanyl-tRNA synthetase alpha chain: pheS (MTABA_v1c04500); phenylalanyl-tRNA synthetase beta chain: pheT (MTABA_v1c04490).
L-Proline => L-Prolyl-tRNA(Pro). ATP + L-Proline + tRNA(Pro) <=> AMP + Diphosphate + L-Prolyl-tRNA(Pro) (R03661, EC 6.1.1.15). Catalysed by prolyl-tRNA synthetase: proS (MTABA_v1c05240).
L-Serine => L-Seryl-tRNA(Ser). ATP + L-Serine + tRNA(Ser) <=> AMP + Diphosphate + L-Seryl-tRNA(Ser) (R03662, EC 6.1.1.11). Catalysed by seryl-tRNA synthetase: serS (MTABA_v1c00140).
L-Threonine => L-Threonyl-tRNA(Thr). ATP + L-Threonine + tRNA(Thr) <=> AMP + Diphosphate + L-Threonyl-tRNA(Thr) (R03663, EC 6.1.1.3). Catalysed by threonyl-tRNA synthetase: thrS (MTABA_v1c01870).
L-Tryptophan => L-Tryptophanyl-tRNA(Trp). ATP + L-Tryptophan + tRNA(Trp) <=> AMP + Diphosphate + L-Tryptophanyl-tRNA(Trp) (R03664, EC 6.1.1.2). Catalysed by tryptophanyl-tRNA synthetase: trpS (MTABA_v1c02020).
L-Valine => L-Valyl-tRNA(Val). ATP + L-Valine + tRNA(Val) <=> AMP + Diphosphate + L-Valyl-tRNA(Val) (R03665, EC 6.1.1.9). Catalysed by valyl-tRNA synthetase: valS (MTABA_v1c03950).
L-Aspartate => L-Aspartyl-tRNA(Asp). tRNA(Asp) + L-Aspartate + ATP <=> L-Aspartyl-tRNA(Asp) + Diphosphate + AMP (R05577, EC 6.1.1.12). Catalysed by aspartyl-tRNA synthetase: aspS (MTABA_v1c04090).
L-Glutamate => L-Glutamyl-tRNA(Glu). tRNA(Glu) + L-Glutamate + ATP <=> L-Glutamyl-tRNA(Glu) + Diphosphate + AMP (R05578, EC 6.1.1.24). Catalysed by nondiscriminating glutamyl-tRNA synthetase: gltX.
L-Serine => L-Seryl-tRNA(Sec). ATP + L-Serine + tRNA(Sec) <=> AMP + Diphosphate + L-Seryl-tRNA(Sec) (R08218, EC 6.1.1.11). Catalysed by seryl-tRNA synthetase: serS.

Other genes on the map:
MTABA_v1t280: tRNA-Trp [K14235]
MTABA_v1t290: tRNA-Trp [K14238]
